# Phenylalanine metabolism - Sulfurimonas paralvinellae
KEGG pathway spal00360
Organism: Sulfurimonas paralvinellae (Prokaryotes > Bacteria > Campylobacterota > Sulfurimonas)
Genes are placed on KEGG's reference pathway by orthology. The organism may not use every step.
Class: Metabolism > Amino acid metabolism

## Reactions
  Phenylpyruvate <=> L-Phenylalanine. L-Phenylalanine + 2-Oxoglutarate <=> Phenylpyruvate + L-Glutamate (R00694, EC 2.6.1.1, 2.6.1.9). Catalysed by aspartate aminotransferase: FM071_05285; histidinol-phosphate aminotransferase: FM071_07870.
